Glycerolipid metabolism in Veillonella tobetsuensis (metagenomic species pangenome msp_1329)
Subsystem of Gut microbiome atlas model msp_1329, a genome-scale metabolic model of Veillonella tobetsuensis (metagenomic species pangenome msp_1329). It holds 11 reactions.
The model file names no subsystems; reactions are grouped by the subsystem or pathway that their identifiers have in BiGG, VMH, KEGG or MetaCyc, so a group may be only a fragment of its pathway.

1. Glycerol:NAD+ oxidoreductase (rxn00763), EC 1.1.1.1, 1.1.1.2, 1.1.1.21, 1.1.1.72
   NADH + H+ + D-Glyceraldehyde → NAD + Glycerol  (cytosol)

2. Glycerol:NADP+ oxidoreductase (rxn00765), EC 1.1.1.1, 1.1.1.2, 1.1.1.21, 1.1.1.72
   NADPH + H+ + D-Glyceraldehyde → NADP + Glycerol  (cytosol)

3. D-Glyceraldehyde:NAD+ oxidoreductase (rxn01286), EC 1.2.1.3
   H2O + NAD + D-Glyceraldehyde → NADH + 2 H+ + Glycerate  (cytosol)

4. propane-1,3-diol:NAD+ 1-oxidoreductase (rxn02235), EC 1.1.1.202
   NADH + H+ + 3-Hydroxypropanal → NAD + 1,3-Propanediol  (cytosol)

5. acyl-CoA:sn-glycerol-3-phosphate 1-O-acyltransferase (rxn05901), EC 2.3.1.15
   Glycerol-3-phosphate + Acyl-CoA → CoA + 1-Acyl-sn-glycerol 3-phosphate  (cytosol)

6. 1-acylglycerol-3-phosphate O-acyltransferase (rxn06140), EC 2.3.1.51
   1-Acyl-sn-glycerol 3-phosphate + Acyl-CoA → CoA + 1,2-diacyl-sn-glycerol 3-phosphate  (cytosol)

7. ATP:1,2-diacylglycerol 3-phosphotransferase (rxn06139), EC 2.7.1.107
   ATP + 1,2-Diacyl-sn-glycerol → ADP + 1,2-diacyl-sn-glycerol 3-phosphate  (cytosol)

8. UDPglucose:1,2-diacylglycerol 3-D-glucosyltransferase (rxn06219), EC 2.4.1.157
   UDP-glucose + 1,2-Diacyl-sn-glycerol ⇌ UDP + Glcbeta1->3acyl2Gro  (cytosol)

9. Diglucosyl diacylglycerol synthase (rxn06671), EC 2.4.1.-
   UDP-glucose + Glcbeta1->3acyl2Gro ⇌ UDP + Diglucosyl-diacylglycerol  (cytosol)

10. Phosphatidylglycerol:membrane-derived-oligosaccharide-D-glucose (rxn06850), EC 2.7.8.20
   Phosphatidylglycerol + Diglucosyl-diacylglycerol ⇌ 1,2-Diacyl-sn-glycerol + Glycerophosphoglycoglycerolipid  (cytosol)

11. UDP-sulfoquinovose:diacylglycerol alpha-D-sulfoquinovosyltransferase (rxn07172), EC 2.4.1.-
   UDP-6-sulfoquinovose + 1,2-Diacyl-sn-glycerol ⇌ UDP + SQDG  (cytosol)